Hexose metabolism in Ipomoea batatas

Class: Carbohydrate metabolism. Proteins placed by automatic annotation (unreviewed entries).

Other members. Genes: A0A0A7DN76
